Organism: Bordetella genomosp. 8. Proteins placed by automatic annotation (unreviewed entries).

Member: UDP-glucose 4-epimerase (EC 5.1.3.2). Genes: CAL12_08030 (A0A1W6YIC9)
  UDP-alpha-D-glucose = UDP-alpha-D-galactose [RHEA:22168]

Pathway: galactose metabolism (carbohydrate metabolism) in Bordetella genomosp. 8.
